Glutathione metabolism - Streptomyces pratensis
KEGG pathway sfa00480
Organism: Streptomyces pratensis (Prokaryotes > Bacteria > Actinomycetota > Streptomyces)
Genes are placed on KEGG's reference pathway by orthology. The organism may not use every step.
Class: Metabolism > Metabolism of other amino acids

Reactions:
  L-Glutamate => gamma-L-Glutamyl-L-cysteine. ATP + L-Glutamate + L-Cysteine <=> ADP + Orthophosphate + gamma-L-Glutamyl-L-cysteine (R00894, EC 6.3.2.2). Catalysed by glutamate---cysteine ligase: Sfla_0404; glutamate---cysteine ligase / carboxylate-amine ligase: Sfla_0882.
  5-Oxoproline => L-Glutamate. ATP + 5-Oxoproline + 2 H2O <=> ADP + Orthophosphate + L-Glutamate (R00251, EC 3.5.2.9). Catalysed by 5-oxoprolinase (ATP-hydrolysing): Sfla_5462; 5-oxoprolinase (ATP-hydrolysing) subunit A: Sfla_2764.
  Glutathione => Glutathione disulfide. Hydrogen peroxide + 2 Glutathione <=> Glutathione disulfide + 2 H2O (R00274, EC 1.11.1.9). Catalysed by glutathione peroxidase: Sfla_5632.
  Glutathione => Cys-Gly + L-Glutamate. Glutathione + H2O <=> Cys-Gly + L-Glutamate (R00494, EC 3.4.19.13). Catalysed by gamma-glutamyltranspeptidase / glutathione hydrolase: Sfla_0940, Sfla_0971.
  Cys-Gly => Glycine + L-Cysteine. Cys-Gly + H2O <=> L-Cysteine + Glycine (R00899, EC 3.4.11.1, 3.4.11.2). Catalysed by leucyl aminopeptidase: Sfla_4647; aminopeptidase N: Sfla_4234, Sfla_4239, Sfla_4814.
  Glutathione + L-Amino acid => (5-L-Glutamyl)-L-amino acid + Cys-Gly. Glutathione + L-Amino acid <=> Cys-Gly + (5-L-Glutamyl)-L-amino acid (R01262, EC 2.3.2.2). Catalysed by gamma-glutamyltranspeptidase / glutathione hydrolase: Sfla_0940, Sfla_0971.
  R-S-Glutathione => R-S-Cysteinylglycine + L-Glutamate. R-S-Glutathione + H2O <=> R-S-Cysteinylglycine + L-Glutamate (R03916, EC 2.3.2.2). Catalysed by gamma-glutamyltranspeptidase / glutathione hydrolase: Sfla_0940, Sfla_0971.
  R-S-Cysteinylglycine => S-Substituted L-cysteine + Glycine. R-S-Cysteinylglycine + H2O <=> S-Substituted L-cysteine + Glycine (R04951, EC 3.4.11.1, 3.4.11.2). Catalysed by leucyl aminopeptidase: Sfla_4647; aminopeptidase N: Sfla_4234, Sfla_4239, Sfla_4814.
  NADP+ => NADPH. Isocitrate + NADP+ <=> 2-Oxoglutarate + CO2 + NADPH + H+ (R00267, EC 1.1.1.42). Catalysed by isocitrate dehydrogenase: Sfla_0943.
  NADP+ => NADPH. 6-Phospho-D-gluconate + NADP+ <=> D-Ribulose 5-phosphate + CO2 + NADPH + H+ (R01528, EC 1.1.1.44). Catalysed by 6-phosphogluconate dehydrogenase: Sfla_3181, Sfla_0482.
  NADP+ => NADPH. beta-D-Glucose 6-phosphate + NADP+ <=> D-Glucono-1,5-lactone 6-phosphate + NADPH + H+ (R02736, EC 1.1.1.363, 1.1.1.49). Catalysed by glucose-6-phosphate 1-dehydrogenase: Sfla_4889.
  Putrescine => Spermidine. S-Adenosylmethioninamine + Putrescine <=> 5'-Methylthioadenosine + Spermidine (R01920, EC 2.5.1.16). Catalysed by spermidine synthase: Sfla_3346.
  Cadaverine => Aminopropylcadaverine. S-Adenosylmethioninamine + Cadaverine <=> 5'-Methylthioadenosine + Aminopropylcadaverine (R08359, EC 2.5.1.16). Catalysed by spermidine synthase: Sfla_3346.
